A KEGG organism pathway
Organism: Streptomyces parvus (Prokaryotes > Bacteria > Actinomycetota > Streptomyces)
The steps and any description are KEGG's general ones. This genome's genes are matched to them by orthology.
Only part of this genome's gene assignments is listed here.

Reaction sequence 1
Step 1: beta-D-Glucose 6-phosphate => D-Glucono-1,5-lactone 6-phosphate. beta-D-Glucose 6-phosphate + NADP+ <=> D-Glucono-1,5-lactone 6-phosphate + NADPH + H+ (R02736, EC 1.1.1.363, 1.1.1.49). Catalysed by glucose-6-phosphate 1-dehydrogenase: zwf (ABXI76_29230). Alternatively: beta-D-Glucose 6-phosphate + NAD+ <=> D-Glucono-1,5-lactone 6-phosphate + NADH + H+ (R10907, EC 1.1.1.363). Catalysed by glucose-6-phosphate 1-dehydrogenase: zwf.
Step 2: D-Glucono-1,5-lactone 6-phosphate => 6-Phospho-D-gluconate. D-Glucono-1,5-lactone 6-phosphate + H2O <=> 6-Phospho-D-gluconate (R02035, EC 3.1.1.31). Catalysed by 6-phosphogluconolactonase: pgl (ABXI76_29220).
Step 3: 6-Phospho-D-gluconate => D-Ribulose 5-phosphate. 6-Phospho-D-gluconate + NADP+ <=> D-Ribulose 5-phosphate + CO2 + NADPH + H+ (R01528, EC 1.1.1.44). Catalysed by 6-phosphogluconate dehydrogenase: gndA (ABXI76_02465), gnd (ABXI76_18525). Alternatively: 6-Phospho-D-gluconate + NAD+ <=> D-Ribulose 5-phosphate + CO2 + NADH + H+ (R10221, EC 1.1.1.343). Catalysed by 6-phosphogluconate dehydrogenase: gndA, gnd.

Reaction sequence 2 (genes listed for only part of it)
Step 1: D-Fructose 6-phosphate + D-Glyceraldehyde 3-phosphate <=> D-Erythrose 4-phosphate + D-Xylulose 5-phosphate. Reaction R01067.
Step 2: D-Erythrose 4-phosphate + D-Fructose 6-phosphate <=> Sedoheptulose 7-phosphate + D-Glyceraldehyde 3-phosphate. Sedoheptulose 7-phosphate + D-Glyceraldehyde 3-phosphate <=> D-Erythrose 4-phosphate + D-Fructose 6-phosphate (R08575, EC 2.2.1.2). Catalysed by transaldolase: tal (ABXI76_29235).
Step 3: Sedoheptulose 7-phosphate + D-Glyceraldehyde 3-phosphate <=> D-Ribose 5-phosphate + D-Xylulose 5-phosphate. Reaction R01641.
Step 4: D-Xylulose 5-phosphate <=> D-Ribulose 5-phosphate. D-Ribulose 5-phosphate <=> D-Xylulose 5-phosphate (R01529, EC 5.1.3.1). Catalysed by ribulose-phosphate 3-epimerase: rpe (ABXI76_31620).
Step 5: D-Ribulose 5-phosphate <=> D-Ribose 5-phosphate. D-Ribose 5-phosphate <=> D-Ribulose 5-phosphate (R01056, EC 5.3.1.6). Catalysed by ribose 5-phosphate isomerase B: ABXI76_25690.

Reaction sequence 3 (genes listed for only part of it)
Step 1: beta-D-Glucose 6-phosphate => D-Glucono-1,5-lactone 6-phosphate. Reaction R02736 (zwf), as in step 1 of reaction sequence 1. Alternatively: Reaction R10907 (zwf), as in step 1 of reaction sequence 1.
Step 2: D-Glucono-1,5-lactone 6-phosphate => 6-Phospho-D-gluconate. Reaction R02035 (pgl), as in step 2 of reaction sequence 1.
Step 3: 6-Phospho-D-gluconate => D-Ribulose 5-phosphate. Reaction R01528 (gndA, gnd), as in step 3 of reaction sequence 1. Alternatively: Reaction R10221 (gndA, gnd), as in step 3 of reaction sequence 1.
Step 4: D-Ribulose 5-phosphate <=> D-Xylulose 5-phosphate. Reaction R01529 (rpe), as in step 4 of reaction sequence 2.
Step 5: From the product of step 3: D-Ribulose 5-phosphate <=> D-Ribose 5-phosphate. Reaction R01056 (ABXI76_25690), as in step 5 of reaction sequence 2.
Step 6: D-Ribose 5-phosphate + D-Xylulose 5-phosphate <=> Sedoheptulose 7-phosphate + D-Glyceraldehyde 3-phosphate. Reaction R01641.
Step 7: Sedoheptulose 7-phosphate + D-Glyceraldehyde 3-phosphate <=> D-Erythrose 4-phosphate + D-Fructose 6-phosphate. Reaction R08575 (tal), as in step 2 of reaction sequence 2.
Step 8: D-Erythrose 4-phosphate + D-Xylulose 5-phosphate <=> D-Fructose 6-phosphate + D-Glyceraldehyde 3-phosphate. Reaction R01067.
Step 9: D-Fructose 6-phosphate <=> alpha-D-Glucose 6-phosphate. alpha-D-Glucose 6-phosphate <=> D-Fructose 6-phosphate (R13199, EC 5.3.1.9). Catalysed by glucose-6-phosphate isomerase: pgi (ABXI76_29200).
Step 10: alpha-D-Glucose 6-phosphate <=> beta-D-Glucose 6-phosphate (R02739, EC 5.3.1.9). Catalysed by glucose-6-phosphate isomerase: pgi.

Further reactions
D-Fructose 1,6-bisphosphate <=> D-Glyceraldehyde 3-phosphate. D-Fructose 1,6-bisphosphate <=> Glycerone phosphate + D-Glyceraldehyde 3-phosphate (R01068, EC 4.1.2.13). Catalysed by fructose-bisphosphate aldolase, class II: ABXI76_00680.
2-Dehydro-3-deoxy-6-phospho-D-gluconate <=> D-Glyceraldehyde 3-phosphate + Pyruvate (R05605, EC 4.1.2.14). Catalysed by 2-dehydro-3-deoxyphosphogluconate aldolase / (4S)-4-hydroxy-2-oxoglutarate aldolase: eda (ABXI76_27295).
D-Fructose 1,6-bisphosphate => D-Fructose 6-phosphate. D-Fructose 1,6-bisphosphate + H2O <=> D-Fructose 6-phosphate + Orthophosphate (R00762, EC 3.1.3.11). Catalysed by fructose-1,6-bisphosphatase II: glpX (ABXI76_12340).
alpha-D-Glucose 6-phosphate <=> beta-D-Fructose 6-phosphate (R02740, EC 5.3.1.9). Catalysed by glucose-6-phosphate isomerase: pgi.
D-Ribose <=> D-Ribose 5-phosphate. ATP + D-Ribose <=> ADP + D-Ribose 5-phosphate (R01051, EC 2.7.1.15). Catalysed by ribokinase: rbsK (ABXI76_28660).
alpha-D-Ribose 1-phosphate <=> D-Ribose 5-phosphate (R01057, EC 5.4.2.2). Catalysed by phosphoglucomutase: pgm (ABXI76_35370).
2-Deoxy-D-ribose 5-phosphate <=> D-Glyceraldehyde 3-phosphate. 2-Deoxy-D-ribose 5-phosphate <=> D-Glyceraldehyde 3-phosphate + Acetaldehyde (R01066, EC 4.1.2.4). Catalysed by deoxyribose-phosphate aldolase: deoC (ABXI76_13030).
Deoxyribose <=> 2-Deoxy-D-ribose 5-phosphate. 2-Deoxy-D-ribose 5-phosphate + ADP <=> Deoxyribose + ATP (R02750, EC 2.7.1.15). Catalysed by ribokinase: rbsK.

Name of this pathway: Pentose phosphate pathway - Streptomyces parvus
KEGG pathway spaz00030
Class: Metabolism > Carbohydrate metabolism

Modules complete in this genome
Pentose phosphate pathway, oxidative phase, glucose-6P => ribulose-5P (M00006)
Pentose phosphate pathway, non-oxidative phase, fructose-6P => ribose-5P (M00007)
